Protein translocation > chloroplast > inner envelope TIC translocation system > redox regulon complex > component Tic55
Populus trichocarpa, MapMan bin assignment (PLAZA 5.0)

Identifier: 23.1.3.5.2
Parent bin: Protein translocation > chloroplast > inner envelope TIC translocation system > redox regulon complex

Genes assigned to this bin (2):
- LOC7465437 (protein TIC 55, chloroplastic)
- LOC7489166 (protein TIC 55, chloroplastic)
